# Integrated stress response (ISR) signaling pathway - Capnocytophaga ochracea
KEGG pathway coc04156
Organism: Capnocytophaga ochracea (Prokaryotes > Bacteria > Bacteroidota > Capnocytophaga)
Derived from the reference map by orthology, which does not show that the pathway is active here.
Only part of this genome's gene assignments is listed here.
Class: Cellular Processes > Cell growth and death

[Genes]
  Coch_1857: molecular chaperone DnaK [K04043]
  Coch_0317: chaperonin GroEL [K04077; EC 5.6.1.7]
  Coch_0019: molecular chaperone HtpG [K04079]
